# Starch and sucrose metabolism - Nitrobacter winogradskyi
KEGG pathway nwi00500
Organism: Nitrobacter winogradskyi (Prokaryotes > Bacteria > Alphaproteobacteria > Nitrobacter)
The steps and any description are KEGG's general ones. This genome's genes are matched to them by orthology.
Class: Metabolism > Carbohydrate metabolism

Trehalose biosynthesis, D-glucose-1P => trehalose (module M00565, partly present)
Step 1: D-Glucose 1-phosphate => ADP-glucose. Reaction R00948. No gene is listed for this step.
Step 2: ADP-glucose => Amylose. Reaction R02421. No gene is listed for this step.
Step 3: Amylose <=> Starch (R02110, EC 2.4.1.18). Catalysed by 1,4-alpha-glucan branching enzyme: Nwi_1207.
Step 4: Starch => Maltodextrin. Starch + n H2O <=> (n+1) Maltodextrin (R11261, EC 3.2.1.68). Catalysed by isoamylase: Nwi_1206.
Step 5: Maltodextrin <=> 1-alpha-D-[(1->4)-alpha-D-Glucosyl](n-1)-alpha-D-glucopyranoside (R01824, EC 5.4.99.15). Catalysed by (1->4)-alpha-D-glucan 1-alpha-D-glucosylmutase: Nwi_0946.
Step 6: 1-alpha-D-[(1->4)-alpha-D-Glucosyl](n-1)-alpha-D-glucopyranoside => alpha,alpha-Trehalose. 1-alpha-D-[(1->4)-alpha-D-Glucosyl](n-1)-alpha-D-glucopyranoside + H2O <=> alpha,alpha-Trehalose + Maltodextrin (R11256, EC 3.2.1.141). Catalysed by maltooligosyltrehalose trehalohydrolase: Nwi_1205.

Glycogen degradation, glycogen => glucose-6P (module M00855, partly present)
Step 1: Starch => D-Glucose 1-phosphate. Starch + Orthophosphate <=> Amylose + D-Glucose 1-phosphate (R02111, EC 2.4.1.1). Catalysed by glycogen phosphorylase: Nwi_1204; 4-alpha-glucanotransferase: Nwi_1210.
Step 2: D-Glucose 1-phosphate <=> D-Glucose 6-phosphate (R08639, EC 5.4.2.2). Catalysed by phosphomannomutase / phosphoglucomutase: Nwi_0361.

Further reactions
- D-Glucose 1-phosphate => UDP-glucose. UTP + D-Glucose 1-phosphate <=> Diphosphate + UDP-glucose (R00289, EC 2.7.7.9). Catalysed by UTP--glucose-1-phosphate uridylyltransferase: Nwi_2958.
- D-Glucose => D-Glucose 6-phosphate. ATP + D-Glucose <=> ADP + D-Glucose 6-phosphate (R00299, EC 2.7.1.2). Catalysed by glucokinase: Nwi_1025.
- D-Glucose 6-phosphate <=> D-Fructose 6-phosphate (R00771, EC 5.3.1.9). Catalysed by transaldolase / glucose-6-phosphate isomerase: Nwi_2641.
- UDP-glucose + D-Glucose 6-phosphate => alpha,alpha'-Trehalose 6-phosphate. UDP-glucose + alpha-D-Glucose 6-phosphate <=> UDP + alpha,alpha'-Trehalose 6-phosphate (R02737, EC 2.4.1.15). Catalysed by trehalose 6-phosphate synthase: Nwi_3024.
- alpha,alpha'-Trehalose 6-phosphate => alpha,alpha-Trehalose. alpha,alpha'-Trehalose 6-phosphate + H2O <=> alpha,alpha-Trehalose + Orthophosphate (R02778, EC 3.1.3.12). Catalysed by trehalose 6-phosphate phosphatase: Nwi_3026.
- alpha-Maltose 1-phosphate => Amylose. alpha-Maltose 1-phosphate + Amylose(n) <=> Orthophosphate + Amylose(n+2) (R09994, EC 2.4.99.16). Catalysed by starch synthase (maltosyl-transferring): Nwi_1209.
- Starch <=> Dextrin + Maltose (R02112, EC 3.2.1.1). Catalysed by maltose alpha-D-glucosyltransferase / alpha-amylase: Nwi_1208.
- Maltose <=> alpha,alpha-Trehalose (R01557, EC 5.4.99.16). Catalysed by maltose alpha-D-glucosyltransferase / alpha-amylase: Nwi_1208.
- Maltose => D-Glucose + Amylose. Amylose + n D-Glucose <=> n Maltose (R05196, EC 2.4.1.25). Catalysed by 4-alpha-glucanotransferase: Nwi_1210.
- Maltodextrin => Maltose. Maltodextrin + H2O <=> Maltose (R11262, EC 3.2.1.1). Catalysed by maltose alpha-D-glucosyltransferase / alpha-amylase: Nwi_1208.

Compounds on the reference map, across all species
UDP-glucose; D-Glucose; D-Fructose 6-phosphate; Sucrose; D-Glucose 6-phosphate; D-Fructose; D-Glucose 1-phosphate; Cellobiose; Maltose; Isomaltose; Starch; Dextran; GDP-glucose; ADP-glucose; CDP-glucose; beta-D-Glucose 1-phosphate; alpha,alpha'-Trehalose 6-phosphate; Amylose; Dextrin; Cellulose; beta-D-Glucoside; 1,3-beta-D-Glucan; Cyclomaltodextrin; alpha,alpha-Trehalose; alpha-D-Glucose 1,6-bisphosphate; Levanbiose; Cellodextrin; Maltodextrin; Sucrose 6'-phosphate; Maltose 6'-phosphate; (2,1-beta-D-Fructosyl)n; 6-Phospho-beta-D-glucosyl-(1,4)-D-glucose; 3-Ketosucrose; Levan; 1-alpha-D-[(1->4)-alpha-D-Glucosyl](n-1)-alpha-D-glucopyranoside; Sucrose 6-phosphate; alpha-Maltose 1-phosphate

Related pathways
- Glycolysis / Gluconeogenesis; Mycolic acid biosynthesis; Amino sugar and nucleotide sugar metabolism
